One subsystem of AGORA2 Acinetobacter pittii AP 882, a genome-scale metabolic model of Acinetobacter pittii AP 882, version 2.01: 34 reactions and 23 genes.

1. Ethanolamine ammonia-lyase, EC 4.3.1.7
   Ethanolamine → Acetaldehyde + Ammonium  (cytosol)
   Genes: Acinetobacter_pittii_AP_882__.RAST.CDS.3286 or Acinetobacter_pittii_AP_882__.RAST.CDS.3287

2. glucosamine-1-phosphate N-acetyltransferase, EC 2.3.1.157
   Acetyl-CoA + D-Glucosamine 1-phosphate → N-Acetyl-D-glucosamine 1-phosphate + Coenzyme A + proton  (cytosol)
   Genes: Acinetobacter_pittii_AP_882__.RAST.CDS.882 and Acinetobacter_pittii_AP_882__.RAST.CDS.882

3. glutamine synthetase (uaaAgld), EC 6.3.1.2
   ATP + Ammonium + Undecaprenyl-diphospho-N-acetylmuramoyl-(N-acetylglucosamine)-L-alanyl-D-glutamyl-L-lysyl-D-alanyl-D-alanine → ADP + proton + hydrogenphosphate + Undecaprenyl-diphospho-N-acetylmuramoyl-(N-acetylglucosamine)-L-alanyl-D-glutaminyl-L-lysyl-D-alanyl-D-alanine  (cytosol)
   Genes: Acinetobacter_pittii_AP_882__.RAST.CDS.3554

4. 3-hydroxybutyryl-CoA dehydrogenase, EC 1.1.1.157
   3-hydroxyadipyl-CoA + Nicotinamide adenine dinucleotide → 2 proton + Nicotinamide adenine dinucleotide - reduced + 3-Oxoadipyl-CoA  (cytosol)

5. Hexadecanoyl(palmitoyl)-glycerol-3-phosphate O-acyltransferase
   Glycerol 3-phosphate + fa6coa,Iso-C16:0 CoA Isohexadecanoyl-CoA ⇌ 1-hexadecanoyl-sn-glycerol 3-phosphate + Coenzyme A  (cytosol)
   Genes: Acinetobacter_pittii_AP_882__.RAST.CDS.542

6. phosphoglucosamine mutase, EC 5.4.2.10
   D-Glucosamine 1-phosphate ⇌ D-Glucosamine 6-phosphate  (cytosol)
   Genes: Acinetobacter_pittii_AP_882__.RAST.CDS.803 or Acinetobacter_pittii_AP_882__.RAST.CDS.3797

7. Polyglycerol-phosphate alpha-glucosyltransferase
   Prenol-45n teichoic acid + 45 UDPglucose ⇌ 45 proton + Prenol-45n teichoic acid-glucose substituted + 45 UDP  (cytosol)
   Genes: Acinetobacter_pittii_AP_882__.RAST.CDS.1790 or Acinetobacter_pittii_AP_882__.RAST.CDS.1792 or Acinetobacter_pittii_AP_882__.RAST.CDS.136 or Acinetobacter_pittii_AP_882__.RAST.CDS.397 or Acinetobacter_pittii_AP_882__.RAST.CDS.1788

8. Stearoyl-glycerol-3-phosphate O-acyltransferase
   Glycerol 3-phosphate + Stearoyl-CoA (n-C18:0CoA) → 1-octadecanoyl-sn-glycerol 3-phosphate + Coenzyme A  (cytosol)
   Genes: Acinetobacter_pittii_AP_882__.RAST.CDS.542

9. Tetradecanoyl-CoA(myristoyl)-glycerol-3-phosphate O-acyltransferase
   Glycerol 3-phosphate + Tetradecanoyl-CoA (n-C14:0CoA) ⇌ 1-tetradecanoyl-sn-glycerol 3-phosphate + Coenzyme A  (cytosol)
   Genes: Acinetobacter_pittii_AP_882__.RAST.CDS.542

10. DTDP-4-Dehydrorhamnose 3, 5-Epimerase, EC 5.1.3.13
   dTDP-4-dehydro-6-deoxy-alpha-D-glucose(2-) → dTDP-4-dehydro-6-deoxy-L-mannose(2-)  (cytosol)

11. Myristoyl-lipoteichoic acid synthesis n=24 linked glucose substituted
   Myristoyllipoteichoic acid (n=24), linked, unsubstituted + 24 UDPglucose ⇌ 24 proton + Myristoyllipoteichoic acid (n=24), linked, glucose substituted + 24 UDP  (cytosol)
   Genes: Acinetobacter_pittii_AP_882__.RAST.CDS.1792 or Acinetobacter_pittii_AP_882__.RAST.CDS.1790 or Acinetobacter_pittii_AP_882__.RAST.CDS.136 or Acinetobacter_pittii_AP_882__.RAST.CDS.397 or Acinetobacter_pittii_AP_882__.RAST.CDS.1788

12. Palmitoyl-lipoteichoic acid synthesis n=24 linked glucose substituted
   Palmitoyllipoteichoic acid (n=24), linked, unsubstituted + 24 UDPglucose ⇌ 24 proton + Palmitoyllipoteichoic acid (n=24), linked, glucose substituted + 24 UDP  (cytosol)
   Genes: Acinetobacter_pittii_AP_882__.RAST.CDS.397 or Acinetobacter_pittii_AP_882__.RAST.CDS.1788 or Acinetobacter_pittii_AP_882__.RAST.CDS.136 or Acinetobacter_pittii_AP_882__.RAST.CDS.1790 or Acinetobacter_pittii_AP_882__.RAST.CDS.1792

13. Stearoyl-lipoteichoic acsd synthesis n=24 linked glucose substituted
   Stearoyllipoteichoic acid (n=24), linked, unsubstituted + 24 UDPglucose ⇌ 24 proton + Stearoyllipoteichoic acid (n=24), linked, glucose substituted + 24 UDP  (cytosol)
   Genes: Acinetobacter_pittii_AP_882__.RAST.CDS.136 or Acinetobacter_pittii_AP_882__.RAST.CDS.1788 or Acinetobacter_pittii_AP_882__.RAST.CDS.397 or Acinetobacter_pittii_AP_882__.RAST.CDS.1792 or Acinetobacter_pittii_AP_882__.RAST.CDS.1790

14. Anteisopentadecanoyl-lipoteichoic acid synthesis n=24 linked glucose substituted
   Anteisopentadecanoyllipoteichoic acid (n=24), linked, unsubstituted + 24 UDPglucose ⇌ Anteisopentadecanoyllipoteichoic acid (n=24), linked, glucose substituted + 24 proton + 24 UDP  (cytosol)
   Genes: Acinetobacter_pittii_AP_882__.RAST.CDS.136 or Acinetobacter_pittii_AP_882__.RAST.CDS.1788 or Acinetobacter_pittii_AP_882__.RAST.CDS.397 or Acinetobacter_pittii_AP_882__.RAST.CDS.1790 or Acinetobacter_pittii_AP_882__.RAST.CDS.1792

15. Anteisoheptadecanoyl-lipoteichoic acid synthesis n=24 linked glucose substituted
   Anteisoheptadecanoyllipoteichoic acid (n=24), linked, unsubstituted + 24 UDPglucose ⇌ Anteisoheptadecanoyllipoteichoic acid (n=24), linked, glucose substituted + 24 proton + 24 UDP  (cytosol)
   Genes: Acinetobacter_pittii_AP_882__.RAST.CDS.1792 or Acinetobacter_pittii_AP_882__.RAST.CDS.1790 or Acinetobacter_pittii_AP_882__.RAST.CDS.136 or Acinetobacter_pittii_AP_882__.RAST.CDS.1788 or Acinetobacter_pittii_AP_882__.RAST.CDS.397

16. Isotetradecanoyl-lipoteichoic acid synthesis n=24 linked glucose substituted
   Isotetradecanoyllipoteichoic acid (n=24), linked, unsubstituted + 24 UDPglucose ⇌ 24 proton + Isotetradecanoyllipoteichoic acid (n=24), linked, glucose substituted + 24 UDP  (cytosol)
   Genes: Acinetobacter_pittii_AP_882__.RAST.CDS.1792 or Acinetobacter_pittii_AP_882__.RAST.CDS.1790 or Acinetobacter_pittii_AP_882__.RAST.CDS.136 or Acinetobacter_pittii_AP_882__.RAST.CDS.1788 or Acinetobacter_pittii_AP_882__.RAST.CDS.397

17. Isopentadecanoyl-lipoteichoic acid synthesis n=24 linked glucose substituted
   Isopentadecanoyllipoteichoic acid (n=24), linked, unsubstituted + 24 UDPglucose ⇌ 24 proton + Isopentadecanoyllipoteichoic acid (n=24), linked, glucose substituted + 24 UDP  (cytosol)
   Genes: Acinetobacter_pittii_AP_882__.RAST.CDS.1792 or Acinetobacter_pittii_AP_882__.RAST.CDS.1790 or Acinetobacter_pittii_AP_882__.RAST.CDS.136 or Acinetobacter_pittii_AP_882__.RAST.CDS.1788 or Acinetobacter_pittii_AP_882__.RAST.CDS.397

18. Isohexadecanoyl-lipoteichoic acid synthesis n=24 linked glucose substituted
   Isohexadecanoyllipoteichoic acid (n=24), linked, unsubstituted + 24 UDPglucose ⇌ 24 proton + Isohexadecanoyllipoteichoic acid (n=24), linked, glucose substituted + 24 UDP  (cytosol)
   Genes: Acinetobacter_pittii_AP_882__.RAST.CDS.1792 or Acinetobacter_pittii_AP_882__.RAST.CDS.1790 or Acinetobacter_pittii_AP_882__.RAST.CDS.397 or Acinetobacter_pittii_AP_882__.RAST.CDS.1788 or Acinetobacter_pittii_AP_882__.RAST.CDS.136

19. Isoheptadecanoyl-lipoteichoic acid synthesis n=24 linked glucose substituted
   Isoheptadecanoyllipoteichoic acid (n=24), linked, unsubstituted + 24 UDPglucose ⇌ 24 proton + Isoheptadecanoyllipoteichoic acid (n=24), linked, glucose substituted + 24 UDP  (cytosol)
   Genes: Acinetobacter_pittii_AP_882__.RAST.CDS.1792 or Acinetobacter_pittii_AP_882__.RAST.CDS.1790 or Acinetobacter_pittii_AP_882__.RAST.CDS.1788 or Acinetobacter_pittii_AP_882__.RAST.CDS.397 or Acinetobacter_pittii_AP_882__.RAST.CDS.136

20. teichuronic acid n=45 unlinked GalNAc-GlcA repeated
   45 UDP-N-acetyl-D-galactosamine(2-) + 45 UDP-D-glucuronate ⇌ 45 proton + teichuronic acid (GlcA + GalNac, 45 repeating unit) + 45 UDP + 45 UMP  (cytosol)
   Genes: unknown genes and Acinetobacter_pittii_AP_882__.RAST.CDS.1053 and unknown genes

21. UDP-N-acetylenolpyruvoylglucosamine reductase, EC 1.1.1.158
   proton + Nicotinamide adenine dinucleotide phosphate - reduced + UDP-N-acetyl-3-O-(1-carboxyvinyl)-D-glucosamine → Nicotinamide adenine dinucleotide phosphate + UDP-N-acetylmuramate  (cytosol)
   Genes: Acinetobacter_pittii_AP_882__.RAST.CDS.3207

22. UDP-N-acetylmuramoyl-L-alanine synthetase, EC 6.3.2.8
   L-alanine + ATP + UDP-N-acetylmuramate → ADP + proton + hydrogenphosphate + UDP-N-acetylmuramoyl-L-alanine  (cytosol)
   Genes: Acinetobacter_pittii_AP_882__.RAST.CDS.818

23. UDP-N-acetylmuramoyl-L-alanyl-D-glutamate synthetase, EC 6.3.2.9
   ATP + D-Glutamate + UDP-N-acetylmuramoyl-L-alanine → ADP + proton + hydrogenphosphate + UDP-N-acetylmuramoyl-L-alanyl-D-glutamate  (cytosol)
   Genes: Acinetobacter_pittii_AP_882__.RAST.CDS.1274

24. UDP-N-acetylmuramoyl-L-alanyl-D-glutamyl-meso-2,6-diaminopimelate synthetase, EC 6.3.2.13
   meso-2,6-Diaminoheptanedioate + ATP + UDP-N-acetylmuramoyl-L-alanyl-D-glutamate → ADP + proton + hydrogenphosphate + UDP-N-acetylmuramoyl-L-alanyl-D-gamma-glutamyl-meso-2,6-diaminopimelate  (cytosol)
   Genes: Acinetobacter_pittii_AP_882__.RAST.CDS.653

25. UDP-N-acetylmuramoyl-L-alanyl-D-glutamyl-meso-2,6-diaminopimeloyl-D-alanyl-D-alanine synthetase, EC 6.3.2.15
   D-Alanyl-D-alanine + ATP + UDP-N-acetylmuramoyl-L-alanyl-D-gamma-glutamyl-meso-2,6-diaminopimelate → ADP + proton + hydrogenphosphate + UDP-N-acetylmuramoyl-L-alanyl-D-glutamyl-meso-2,6-diaminopimeloyl-D-alanyl-D-alanine  (cytosol)

26. phospho-N-acetylmuramoyl-pentapeptide-transferase (meso-2,6-diaminopimelate), EC 2.7.8.13
   Undecaprenyl phosphate + UDP-N-acetylmuramoyl-L-alanyl-D-glutamyl-meso-2,6-diaminopimeloyl-D-alanyl-D-alanine → Undecaprenyl-diphospho-N-acetylmuramoyl-L-alanyl-D-glutamyl-meso-2,6-diaminopimeloyl-D-alanyl-D-alanine + UMP  (cytosol)
   Genes: Acinetobacter_pittii_AP_882__.RAST.CDS.651

27. UDP-N-acetylglucosamine-N-acetylmuramyl-(pentapeptide)pyrophosphoryl-undecaprenol N-acetylglucosamine transferase, EC 2.4.1.227
   UDP-N-acetyl-alpha-D-glucosamine(2-) + Undecaprenyl-diphospho-N-acetylmuramoyl-L-alanyl-D-glutamyl-meso-2,6-diaminopimeloyl-D-alanyl-D-alanine → proton + Undecaprenyl-diphospho-N-acetylmuramoyl-(N-acetylglucosamine)-L-ala-D-glu-meso-2,6-diaminopimeloyl-D-ala-D-ala + UDP  (cytosol)
   Genes: Acinetobacter_pittii_AP_882__.RAST.CDS.819

28. glutamine synthetase (uaagmda), EC 6.3.1.2
   ATP + Ammonium + Undecaprenyl-diphospho-N-acetylmuramoyl-(N-acetylglucosamine)-L-ala-D-glu-meso-2,6-diaminopimeloyl-D-ala-D-ala → ADP + proton + hydrogenphosphate + Undecaprenyl-diphospho-N-acetylmuramoyl-(N-acetylglucosamine)-L-alanyl-D-glutaminyl-meso-2,6-diaminopimeloyl-D-alanyl-D-alanine  (cytosol)
   Genes: Acinetobacter_pittii_AP_882__.RAST.CDS.3554

29. Peptidoglycan subunit synthesis
   Peptidoglycan polymer (n-1 subunits) + proton + Undecaprenyl-diphospho-N-acetylmuramoyl-(N-acetylglucosamine)-L-ala-D-glu-meso-2,6-diaminopimeloyl-D-ala-D-ala → Peptidoglycan polymer (n subunits) + Carbon dioxide + Undecaprenyl diphosphate  (cytosol)
   Genes: Acinetobacter_pittii_AP_882__.RAST.CDS.648 or Acinetobacter_pittii_AP_882__.RAST.CDS.3485

30. undecaprenyl-diphosphatase, EC 3.6.1.27
   Water + Undecaprenyl diphosphate → proton + hydrogenphosphate + Undecaprenyl phosphate  (cytosol)
   Genes: Acinetobacter_pittii_AP_882__.RAST.CDS.244

31. phospho-N-acetylmuramoyl-pentapeptide-transferase (gamma-glutamate), EC 2.7.8.13
   UDP-N-acetylmuramoyl-L-alanyl-gamma-D-glutamyl-L-lysyl-D-alanyl-D-alanine + Undecaprenyl phosphate → Undecaprenyl-diphospho-N-acetylmuramoyl-L-alanyl-gamma-D-glutamyl-L-lysyl-D-alanyl-D-alanine + UMP  (cytosol)
   Genes: Acinetobacter_pittii_AP_882__.RAST.CDS.651

32. UDP-N-acetylglucosamine-N-acetylmuramyl-(pentapeptide)pyrophosphoryl-undecaprenol N-acetylglucosamine transferase, EC 2.4.1.227
   Undecaprenyl-diphospho-N-acetylmuramoyl-L-alanyl-gamma-D-glutamyl-L-lysyl-D-alanyl-D-alanine + UDP-N-acetyl-alpha-D-glucosamine(2-) → proton + Undecaprenyl-diphospho-N-acetylmuramoyl-(N-acetylglucosamine)-L-alanyl-gamma-D-glutamyl-L-lysyl-D-alanyl-D-alanine + UDP  (cytosol)
   Genes: Acinetobacter_pittii_AP_882__.RAST.CDS.819

33. glutamine synthetase (uaaGgla), EC 6.3.1.2
   ATP + Ammonium + Undecaprenyl-diphospho-N-acetylmuramoyl-(N-acetylglucosamine)-L-alanyl-gamma-D-glutamyl-L-lysyl-D-alanyl-D-alanine → ADP + proton + hydrogenphosphate + Undecaprenyl-diphospho-N-acetylmuramoyl-(N-acetylglucosamine)-L-alanyl-D-isoglutaminyl-L-lysyl-D-alanyl-D-alanine  (cytosol)
   Genes: Acinetobacter_pittii_AP_882__.RAST.CDS.3554

34. Undecaprenyl diphosphate synthase, EC 2.5.1.31
   Farnesyl diphosphate + 8 Isopentenyl diphosphate → 8 Diphosphate + Undecaprenyl diphosphate  (cytosol)
   Genes: Acinetobacter_pittii_AP_882__.RAST.CDS.3140

Genes: Acinetobacter_pittii_AP_882__.RAST.CDS.3286, Acinetobacter_pittii_AP_882__.RAST.CDS.3287, Acinetobacter_pittii_AP_882__.RAST.CDS.882, Acinetobacter_pittii_AP_882__.RAST.CDS.3554, Acinetobacter_pittii_AP_882__.RAST.CDS.542, Acinetobacter_pittii_AP_882__.RAST.CDS.651, Acinetobacter_pittii_AP_882__.RAST.CDS.648, Acinetobacter_pittii_AP_882__.RAST.CDS.3485, Acinetobacter_pittii_AP_882__.RAST.CDS.803, Acinetobacter_pittii_AP_882__.RAST.CDS.3797, Acinetobacter_pittii_AP_882__.RAST.CDS.1790, Acinetobacter_pittii_AP_882__.RAST.CDS.1792, Acinetobacter_pittii_AP_882__.RAST.CDS.136, Acinetobacter_pittii_AP_882__.RAST.CDS.397, Acinetobacter_pittii_AP_882__.RAST.CDS.1788, Acinetobacter_pittii_AP_882__.RAST.CDS.1053, Acinetobacter_pittii_AP_882__.RAST.CDS.653, Acinetobacter_pittii_AP_882__.RAST.CDS.819, Acinetobacter_pittii_AP_882__.RAST.CDS.1274, Acinetobacter_pittii_AP_882__.RAST.CDS.818, Acinetobacter_pittii_AP_882__.RAST.CDS.3207, Acinetobacter_pittii_AP_882__.RAST.CDS.244, Acinetobacter_pittii_AP_882__.RAST.CDS.3140

Subsystem: Cell wall biosynthesis